Organism: Pan troglodytes

Receptors in cell-cell communication lists:
ITGA11: listed by ConnectomeDB2025; inferred from the human pair; PMID 33306155
ITGB1: listed by ConnectomeDB2025; inferred from the human pair; PMID 33306155

Ligand: COL13A1